Target: Bad
Organism: Mus musculus (translated from human by orthology)
Identifier: Q61337
Protein name: Bcl2-associated agonist of cell death

Regulation collected from pathway and interaction resources:
Akt1 (RAC-alpha serine/threonine-protein kinase) inhibits (majority of sources) or activates Bad [ACSN, BEL-Large-Corpus, BioGRID, CA1, Cui2007, HINT, HPRD, HPRD-phos, InnateDB, KEGG-MEDICUS, Kinexus, Lit-BM-17, Macrophage, NCI-PID, NetPath, NetworKIN, PhosphoPoint, PhosphoSite, REACH, RLIMS-P, Reactome, SIGNOR, SPIKE, Wang, dbPTM, iPTMnet, phosphoELM; PMID 10230394, 10558990, 10611223, 10722653, 10826997, 10837486, 10949026, 11493700, 11715018, 11756412, 11882383, 11923280, 12040186, 12175651, 12444011, 12767520, 12954615, 15169778, 15280015, 15808505, 16697215, 16931767, 17052453, 17270021, 17680028, 18218901, 18372248, 18570873, 18636226, 19030972, 20028971, 20138985, 20214616, 20398329, 20832730, 21303971, 21506126, 21540285, 22094462, 8929531, 9346240, 9381178, 9812896, 11994280, 10383455, 10358075, 11500364, 15722337, 15998799, 19667065, 10521512, 10880354, 12897128, 18669648, 18707149, 19664994, 20166139, 9651683, 11020382, 11577096, 11983683, 15037618, 15226424, 15972258, 16044149, 16403219, 17570479, 15784622, 23085457, 25241761, 11254732, 11714830, 10082559, 10201527, 10490655, 10516287, 11312610, 11438654, 11544290, 12832477, 15452053, 17555943, 18046313, 18385666, 19052636, 19121340, 19703413, 21998731, 25653146, 31767884, 9580112, 14737178, 16341064, 10926925, 18220336, 19690332]
Bcl2l1 (Bcl-2-like protein 1) activates or inhibits Bad [BioGRID, Cui2007, ELM, HINT, HPRD, HuRI, InnateDB, IntAct, Lit-BM-17, MPPI, NetPath, REACH, SIGNOR, SPIKE, Wang; PMID 11206074, 11494146, 9305851, 10611223, 10620799, 11077446, 11583631, 15131699, 15574335, 15694340, 15721256, 15897871, 18628207, 19427857, 19667065, 20603619, 20837658, 26264872, 26871637, 29997244, 31467278, 33961781, 37398436, 7834748, 9388232, 9389483, 11483855, 16697956, 22705850, 25416956, 21988832, 25241761, 31515488, 32296183, 32814053, 12115603, 15705582, 26186194, 9824152, 11907096, 8929531, 23899906, 10949026, 16189514]
Pim1 (Serine/threonine-protein kinase pim-1) inhibits Bad [ACSN, HPRD, HPRD-phos, PhosphoPoint, PhosphoSite, REACH, RLIMS-P, SIGNOR, SPIKE, Sparser, iPTMnet, phosphoELM; PMID 10230394, 10558990, 10611223, 10837486, 11493700, 12954615, 15280015, 17270021, 8929531, 9346240, 9381178, 10949026, 16403219, 18669648, 18707149, 19664994, 20166139, 9651683, 10521512, 10880354, 11020382, 11577096, 12897128, 15037618, 15226424, 15972258, 16044149, 19483729, 20696142, 20919829, 21062737, 21187157, 21802138, 22986532, 23899906, 23988451, 24040307, 25538080, 25744718, 26508734, 26643319, 27596051, 28314095, 30154155]
Pim2 inhibits Bad [ACSN, Cui2007, HPRD, HPRD-phos, PhosphoPoint, PhosphoSite, REACH, RLIMS-P, SIGNOR, SPIKE, Sparser, Wang, iPTMnet, phosphoELM; PMID 10230394, 10558990, 10611223, 10837486, 11493700, 12954615, 15280015, 17270021, 8929531, 9346240, 9381178, 10949026, 16403219, 18669648, 18707149, 19664994, 20166139, 9651683, 10521512, 10880354, 11020382, 11577096, 12897128, 15037618, 15226424, 15972258, 16044149, 10837473, 23988451, 24505470, 26643319, 28064305, 16713569]
Pak1 inhibits Bad [ACSN, Cui2007, HINT, HPRD, HPRD-phos, InnateDB, PhosphoPoint, PhosphoSite, REACH, RLIMS-P, SIGNOR, Sparser, TCRcuration, Wang, iPTMnet, phosphoELM; PMID 10230394, 10558990, 10611223, 10837486, 11493700, 12954615, 15280015, 17270021, 8929531, 9346240, 9381178, 15849194, 19667065, 10949026, 16413544, 18669648, 18707149, 20166139, 15784622, 16009721, 18639460, 18823547, 19465939, 22096607, 23650610, 24529727, 25225063, 27121078, 32973135, 33796531, 34534465, 23109003]
Pim3 (Serine/threonine-protein kinase pim-3) inhibits Bad [ACSN, HPRD, HPRD-phos, PhosphoPoint, PhosphoSite, REACH, RLIMS-P, SIGNOR, Sparser, iPTMnet, phosphoELM; PMID 10230394, 10558990, 10611223, 10837486, 11493700, 12954615, 15280015, 17270021, 8929531, 9346240, 9381178, 10949026, 16403219, 18669648, 18707149, 19664994, 20166139, 9651683, 10521512, 10880354, 11020382, 11577096, 12897128, 15037618, 15226424, 15972258, 16044149, 21099329, 25491234, 26643319]
Rps6ka1 inhibits Bad [ACSN, CA1, Cui2007, HPRD, HPRD-phos, Kinexus, PhosphoNetworks, PhosphoPoint, PhosphoSite, REACH, RLIMS-P, SIGNOR, SPIKE, Sparser, Wang, iPTMnet, phosphoELM; PMID 10230394, 10558990, 10611223, 10837486, 11493700, 12954615, 15280015, 17270021, 8929531, 9346240, 9381178, 10976111, 10521512, 10880354, 10949026, 12897128, 18669648, 18707149, 20166139, 11983683, 15037618, 15226424, 15972258, 16403219, 11152955, 18246127, 21531565, 22558198, 31756944, 18039929]
Raf1 (RAF proto-oncogene serine/threonine-protein kinase) inhibits (majority of sources) or activates Bad [ACSN, BEL-Large-Corpus, CA1, Cui2007, HINT, HPRD, InnateDB, KEGG, Lit-BM-17, PhosphoPoint, PhosphoSite, REACH, RLIMS-P, SIGNOR, Sparser, Wang, iPTMnet, phosphoELM; PMID 10826997, 12107820, 12175651, 12444011, 12767520, 16931767, 19030972, 19289794, 19565474, 21540285, 8929532, 9069260, 15849194, 19667065, 8929531, 10880354, 10949026, 11983683, 16103085, 17242355, 9381178, 23397142, 25241761, 17535812, 19165420, 22096607, 23162742, 25632266]
Prkaca (cAMP-dependent protein kinase catalytic subunit alpha) inhibits (majority of sources) or activates Bad [ACSN, CA1, Cui2007, HINT, HPRD, HPRD-phos, KEGG, Kinexus, NCI-PID, PhosphoNetworks, PhosphoPoint, PhosphoSite, SIGNOR, SPIKE, Wang, iPTMnet, phosphoELM; PMID 10230394, 10558990, 10611223, 10837486, 11493700, 12954615, 15280015, 17270021, 8929531, 9346240, 9381178, 10851172, 10880354, 11500364, 19667065, 10949026, 18669648, 18707149, 20166139, 12931191, 10837473, 11983683, 15123689, 16403219, 18794113]
Rps6ka2 (Ribosomal protein S6 kinase alpha-2) inhibits (majority of sources) or activates Bad [ACSN, Cui2007, HPRD, HPRD-phos, Kinexus, PhosphoPoint, PhosphoSite, RLIMS-P, SIGNOR, SPIKE, Wang, iPTMnet, phosphoELM; PMID 10230394, 10558990, 10611223, 10837486, 11493700, 12954615, 15280015, 17270021, 8929531, 9346240, 9381178, 10521512, 10880354, 10949026, 12897128, 18669648, 18707149, 20166139, 11983683, 15037618, 15226424, 15972258, 16403219, 19282669, 19641507]
Akt3 (RAC-gamma serine/threonine-protein kinase) inhibits (majority of sources) or activates Bad [ACSN, Cui2007, KEGG, KEGG-MEDICUS, Reactome, SIGNOR, TCRcuration, Wang, iPTMnet; PMID 10230394, 10558990, 10611223, 10837486, 11493700, 11882383, 12040186, 12954615, 15280015, 17270021, 17680028, 18218901, 20028971, 20214616, 20398329, 21303971, 21506126, 22094462, 8929531, 9346240, 9381178, 10949026, 15023346, 23109003]
Bcl2 (Apoptosis regulator Bcl-2) inhibits Bad [Cui2007, ELM, HINT, HPRD, InnateDB, IntAct, KEGG, Lit-BM-17, Macrophage, NetPath, SPIKE, Wang; PMID 9305851, 10611223, 15574335, 15694340, 15849194, 15990872, 17446862, 33961781, 7834748, 9130713, 9388232, 9463381, 11483855, 16697956, 19168699, 20603619, 8929531, 17145710]
Rps6ka3 (Ribosomal protein S6 kinase alpha-3) inhibits Bad [ACSN, Cui2007, HPRD, Kinexus, NetworKIN, PhosphoPoint, PhosphoSite, REACH, SIGNOR, SPIKE, Sparser, Wang, iPTMnet, phosphoELM; PMID 10230394, 10558990, 10611223, 10837486, 11493700, 12954615, 15280015, 17270021, 8929531, 9346240, 9381178, 11544290, 11983683, 17570479, 19282669, 23936765, 10976111]
Rps6kb1 (Ribosomal protein S6 kinase beta-1) inhibits Bad [ACSN, Cui2007, REACH, SPIKE, Sparser, Wang, iPTMnet; PMID 10230394, 10558990, 10611223, 10837486, 11493700, 12954615, 15280015, 17270021, 8929531, 9346240, 9381178, 16009721, 17936702, 18459149, 31769476, 19641507]
Cdk1 (Cyclin-dependent kinase 1) activates Bad [ACSN, Cui2007, Kinexus, PhosphoSite, REACH, RLIMS-P, SIGNOR, SPIKE, Sparser, Wang, iPTMnet, phosphoELM; PMID 12049737, 15907327, 12965220, 16009721, 16166315, 16403219, 17498878, 18071308, 19124971, 21858202, 24677263, 25618528, 26287183, 32486408, 33889009]
Ppp3cb (Serine/threonine-protein phosphatase 2B catalytic subunit beta isoform) activates Bad [ACSN, DEPOD, SIGNOR, Wang; PMID 10195903, 11796223, 14627704, 14741051, 15036616, 16648474, 17593948, 17662023, 18235236, 19136967, 19608982, 2550447, 7593193, 22820751]
Rps6ka5 (Ribosomal protein S6 kinase alpha-5) inhibits Bad [ACSN, HPRD, Kinexus, PhosphoPoint, PhosphoSite, SIGNOR, iPTMnet, phosphoELM; PMID 10230394, 10558990, 10611223, 10837486, 11493700, 12954615, 15280015, 17270021, 8929531, 9346240, 9381178, 10880354, 11983683, 12213813]
Pak5 (Serine/threonine-protein kinase PAK 5) inhibits Bad [HINT, HPRD, HPRD-phos, PhosphoPoint, PhosphoSite, RLIMS-P, SIGNOR, SPIKE, Sparser, phosphoELM; PMID 10521512, 10837486, 10880354, 12897128, 9381178, 15037618, 15226424, 15972258, 16403219, 20567954, 23162742, 28007610, 33498615]
Prkacb (cAMP-dependent protein kinase catalytic subunit beta) inhibits (majority of sources) or activates Bad [ACSN, Cui2007, SIGNOR, Wang, iPTMnet; PMID 10230394, 10558990, 10611223, 10837486, 11493700, 12954615, 15280015, 17270021, 8929531, 9346240, 9381178, 10949026]
Rps6ka4 (Ribosomal protein S6 kinase alpha-4) acts on Bad [ACSN, HPRD, PhosphoSite, phosphoELM; PMID 10230394, 10558990, 10611223, 10837486, 11493700, 12954615, 15280015, 17270021, 8929531, 9346240, 9381178]
Rps6ka6 acts on Bad [ACSN, HPRD, PhosphoSite, phosphoELM; PMID 10230394, 10558990, 10611223, 10837486, 11493700, 12954615, 15280015, 17270021, 8929531, 9346240, 9381178]
Ppp3r1 (Calcineurin subunit B type 1) activates Bad [ACSN, CA1, SIGNOR, Wang; PMID 10195903, 11796223, 14741051, 15036616, 17593948, 18235236, 19136967, 19608982, 2550447, 7593193]
Ywhaq (14-3-3 protein theta) inhibits (majority of sources) or activates Bad [BioGRID, Cui2007, HINT, HPRD, IntAct, KEGG, Lit-BM-17, NetPath, SPIKE, Wang; PMID 15280438, 10611223, 11697890, 33961781, 36931259, 8929531, 9369453, 21988832, 15694340, 16713569]
Mapk14 (Mitogen-activated protein kinase 14) acts on Bad [PhosphoSite, phosphoELM; PMID 10521512, 10837486, 10880354, 12897128, 15037618, 15226424, 15972258, 16403219, 9381178]
Bcl2l2 (Bcl-2-like protein 2) inhibits Bad [Cui2007, DIP, HINT, HPRD, HuRI, IntAct, Lit-BM-17, SPIKE, Wang; PMID 22000515, 11483855, 15694340, 12115603, 32296183, 10381646, 20603619, 17145710]
Mapk8 inhibits (majority of sources) or activates Bad [Cui2007, HPRD, KEGG, Kinexus, NCI-PID, PhosphoPoint, REACH, RLIMS-P, Reactome, SIGNOR, SPIKE, Wang, iPTMnet, phosphoELM; PMID 14967141, 11983683, 12189144, 15907327, 14673001, 29795446, 15526032, 15725726]
Ppp3r2 (Calcineurin subunit B type 2) activates Bad [ACSN, Wang; PMID 11796223, 14741051, 15036616, 17593948, 18235236, 19136967, 19608982, 2550447]
Ywhah (14-3-3 protein eta) inhibits Bad [CA1, Cui2007, HINT, HPRD, IntAct, Lit-BM-17, Wang; PMID 8929531, 11697890, 33961781, 36931259, 9369453, 21988832, 17979178]
Pak6 (Serine/threonine-protein kinase PAK 6) acts on Bad [REACH, Sparser, iPTMnet; PMID 16531274, 20054820, 20567954, 28007610, 33498615]
Mcl1 (Induced myeloid leukemia cell differentiation protein Mcl-1 homolog) activates (majority of sources) or inhibits Bad [HPRD, SPIKE; PMID 10579309, 10837489, 11483855, 11571294]
Ppp1ca (Serine/threonine-protein phosphatase PP1-alpha catalytic subunit) activates Bad [DEPOD, HPRD, SPIKE; PMID 22820751, 10811615, 17274640, 17145710]
Mapk1 (Mitogen-activated protein kinase 1) inhibits Bad [BEL-Large-Corpus, KEGG, NCI-PID, PhosphoSite, SIGNOR, Wang, iPTMnet; PMID 10597268, 12566304, 8929531]
Mapk3 (Mitogen-activated protein kinase 3) inhibits Bad [BEL-Large-Corpus, NCI-PID, PhosphoSite, SIGNOR, Wang, iPTMnet; PMID 10597268, 12566304, 19777442]
Pak4 (Serine/threonine-protein kinase PAK 4) activates Bad [PhosphoNetworks, REACH, Sparser, Wang, iPTMnet; PMID 11950587, 16531274, 23642861]
Casp3 (Caspase-3) activates Bad [Cui2007, REACH, SIGNOR, Wang; PMID 29750154, 15231831]
Map2k1 (Dual specificity mitogen-activated protein kinase kinase 1) inhibits Bad [KEGG, REACH, RLIMS-P, Wang; PMID 15121878, 15994315]
Mapk9 (Mitogen-activated protein kinase 9) activates Bad [NCI-PID, Sparser, Wang; PMID 14673001, 21858202]
Ppp2ca (Serine/threonine-protein phosphatase 2A catalytic subunit alpha isoform) acts on Bad [DEPOD; PMID 12944463, 22820751]
Ppp2cb (Serine/threonine-protein phosphatase 2A catalytic subunit beta isoform) acts on Bad [DEPOD; PMID 12944463, 22820751]
Ppp3ca (Protein phosphatase 3 catalytic subunit alpha) activates Bad [DEPOD, HPRD, KEGG, SIGNOR, Wang; PMID 10195903, 22820751]
Ppp3cc activates Bad [DEPOD, SIGNOR, Wang; PMID 10195903, 22820751]
Prkci (Protein kinase C iota type) inhibits Bad [HPRD, PhosphoSite, SIGNOR, SPIKE, iPTMnet, phosphoELM; PMID 21419810, 15705582]
Prkd1 (Serine/threonine-protein kinase D1) inhibits Bad [HPRD, PhosphoSite, SIGNOR, iPTMnet, phosphoELM; PMID 12531792, 20179209]
Alpl (Alkaline phosphatase, tissue-nonspecific isozyme) acts on Bad [DEPOD; PMID 22820751]
Bak1 (Bcl-2 homologous antagonist/killer) inhibits Bad [CA1, Cui2007, Wang; PMID 9388232]
Bax (Apoptosis regulator BAX) inhibits Bad [CA1, Cui2007, Wang; PMID 9388232]
Chek1 (Serine/threonine-protein kinase Chk1) inhibits Bad [SIGNOR; PMID 15736430]
Csnk2a1 (Casein kinase II subunit alpha) acts on Bad [phosphoELM; PMID 15234118]
Gzmb (Granzyme B(G,H)) activates Bad [ACSN, SPIKE; PMID 11287608]
Ikbkb inhibits Bad [SIGNOR; PMID 23332762]
Map2k5 (Dual specificity mitogen-activated protein kinase kinase 5) acts on Bad [HPRD, PhosphoPoint; PMID 12842996]
Nptx1 (Neuronal pentraxin-1) activates Bad [SIGNOR; PMID 23069675]
Ppm1a (Protein phosphatase 1A) activates Bad [CA1, Cui2007, Wang; PMID 12590938]
Ppm1b (Protein phosphatase 1B) acts on Bad [DEPOD; PMID 22820751]
Ppp1cb (Serine/threonine-protein phosphatase PP1-beta catalytic subunit) acts on Bad [DEPOD; PMID 22820751]
Ppp1cc (Serine/threonine-protein phosphatase PP1-gamma catalytic subunit) acts on Bad [DEPOD; PMID 22820751]
Ppp2r5c (Serine/threonine-protein phosphatase 2A 56 kDa regulatory subunit gamma isoform) activates Bad [CA1, Cui2007, Wang; PMID 11222372]
Ppp5c (Serine/threonine-protein phosphatase 5) acts on Bad [DEPOD; PMID 22820751]
Prkce (Protein kinase C epsilon type) inhibits Bad [HPRD, PhosphoSite, SIGNOR, Sparser, iPTMnet, phosphoELM; PMID 20179209]
Prkcq (Protein kinase C theta type) acts on Bad [HPRD, PhosphoSite, REACH, iPTMnet, phosphoELM; PMID 20179209]
Prkg1 (cGMP-dependent protein kinase 1) activates Bad [KEGG, REACH, iPTMnet; PMID 32860248]
Tp53 (Cellular tumor antigen p53) acts on Bad [ACSN; PMID 17000778]
Signalling regulators without a cited paper, each acts on Bad: Camk2g [iPTMnet]; Pdk1, Rskr [HPRD, PhosphoSite, phosphoELM]
Signalling regulators without a cited paper, each activates Bad: Ccn1 [KEGG]; Chp1, Chp2, Eef2k, Grk2, Mark2, Prkar1a, Prkar1b, Prkar2a, Prkar2b, Stk11, Tnni3k [Wang]; Clk2, Ripk3 [PhosphoNetworks, Wang]; Egr2, Ppa1, Ptpa [Cui2007, Wang]
Signalling regulators without a cited paper, each inhibits Bad: Ephb2, Hcls1, Rab8a [KEGG]; Prkx [HPRD, PhosphoSite, Wang, phosphoELM]
Nr3c1 (Glucocorticoid receptor) induces transcription of Bad [TRRUST, DoRothEA confidence D; PMID 17496926]
Rela (Transcription factor p65) induces transcription of Bad [TRRUST, DoRothEA confidence D; PMID 20596645]
Phosphorylation at Ser26 by Chuk [SIGNOR; PMID 23332762]; Ikbkg [SIGNOR; PMID 23332762]; Ikbkb [SIGNOR; PMID 23332762]; Ikbkb [PhosphoSite]
Phosphorylation at Thr94 by Pim3 [PhosphoSite]
Phosphorylation at Ser96 by Pim3 [PhosphoSite]
Phosphorylation at Ser111 by Pak1 [HPRD, PhosphoSite, REACH, RLIMS-P, SIGNOR, Sparser; PMID 22096607, 24529727, 25225063, 33796531]; Pak1 [SIGNOR; PMID 22096607]
Dephosphorylation at Ser112 by Ppp3ca [SIGNOR; PMID 10195903]; Ppp3cb [SIGNOR; PMID 10195903]; Ppp3cc [SIGNOR; PMID 10195903]
Phosphorylation at Ser112 by Pim1 [HPRD, KEA, PhosphoSite, REACH, RLIMS-P, SIGNOR, Sparser, phosphoELM; PMID 16403219, 10521512, 10837486, 10880354, 12897128, 15037618, 15226424, 15972258, 9381178, 19483729, 20696142, 20919829, 21062737, 21187157, 21802138, 22986532, 23899906, 23988451, 24040307, 25538080, 25744718, 26508734, 26643319, 27596051, 28314095, 30154155]; Rps6ka1 [HPRD, KEA, PhosphoNetworks, PhosphoSite, REACH, RLIMS-P, SIGNOR, Sparser, phosphoELM; PMID 10521512, 10837486, 10880354, 12897128, 9381178, 11983683, 15037618, 15226424, 15972258, 16403219, 10558990, 11152955, 18246127, 21531565, 22558198, 31756944]; Akt1 [BEL-Large-Corpus, HPRD, KEA, NCI-PID, PhosphoSite, SIGNOR, phosphoELM; PMID 10521512, 10837486, 10880354, 12897128, 9381178, 11983683, 15037618, 15226424, 15972258, 16403219, 17570479, 10516287, 11438654, 15452053]; Pak5 [HPRD, KEA, PhosphoSite, RLIMS-P, SIGNOR, Sparser, phosphoELM; PMID 10521512, 10837486, 10880354, 12897128, 9381178, 15037618, 15226424, 15972258, 16403219, 20567954, 23162742, 28007610, 33498615]; Pim2 [HPRD, KEA, PhosphoSite, REACH, RLIMS-P, SIGNOR, Sparser, phosphoELM; PMID 16403219, 10521512, 10837486, 10880354, 12897128, 15037618, 15226424, 15972258, 9381178, 23988451, 24505470, 26643319, 28064305]; Rps6ka2 [HPRD, KEA, PhosphoSite, RLIMS-P, SIGNOR, phosphoELM; PMID 10521512, 10837486, 10880354, 12897128, 9381178, 11983683, 15037618, 15226424, 15972258, 16403219, 10558990, 19282669]; Pim3 [HPRD, KEA, PhosphoSite, REACH, RLIMS-P, SIGNOR, Sparser, phosphoELM; PMID 16403219, 10521512, 10837486, 10880354, 12897128, 15037618, 15226424, 15972258, 9381178, 21099329, 26643319]; Mapk14 [KEA; PMID 10521512, 10837486, 10880354, 12897128, 15037618, 15226424, 15972258, 16403219, 9381178]; Pak1 [HPRD, PhosphoSite, REACH, RLIMS-P, SIGNOR, Sparser, phosphoELM; PMID 10611223, 18639460, 18823547, 19465939, 22096607, 23650610, 27121078, 32973135]; Raf1 [BEL-Large-Corpus, HPRD, PhosphoSite, REACH, RLIMS-P, SIGNOR, Sparser, phosphoELM; PMID 15849194, 19165420, 22096607, 23162742, 25632266]; Rps6ka3 [HPRD, KEA, PhosphoSite, REACH, SIGNOR, Sparser, phosphoELM; PMID 11983683, 17570479, 19282669, 23936765]; Prkaca [HPRD, KEA, PhosphoNetworks, PhosphoSite, SIGNOR, phosphoELM; PMID 11983683, 10230394, 18794113]; Rps6ka1 [PhosphoSite, SIGNOR; PMID 10558990, 18246127]; Mapk3 [BEL-Large-Corpus, NCI-PID, PhosphoSite; PMID 10597268, 12566304]; Mapk1 [BEL-Large-Corpus, NCI-PID, PhosphoSite; PMID 10597268, 12566304]; Mapk8 [KEA, REACH, RLIMS-P; PMID 11983683, 29795446]; Pak1 [SIGNOR; PMID 10611223]; Ppp3ca [SIGNOR; PMID 10195903]; Prkci [HPRD, PhosphoSite, SIGNOR, phosphoELM; PMID 21419810]; Prkacb [SIGNOR; PMID 10949026]; Ppp3cb [SIGNOR; PMID 10195903]; Prkd1 [HPRD, PhosphoSite, SIGNOR, phosphoELM; PMID 20179209]; Rps6ka5 [HPRD, KEA, PhosphoSite, phosphoELM; PMID 11983683]; Pim2 [PhosphoSite, SIGNOR; PMID 16403219]; Prkce [HPRD, PhosphoSite, SIGNOR, Sparser, phosphoELM; PMID 20179209]; Prkcq [HPRD, PhosphoSite, REACH, phosphoELM; PMID 20179209]; Ppp3cc [SIGNOR; PMID 10195903]; Ppp3r1 [SIGNOR; PMID 10195903]; Mapk8 [PhosphoSite]; Prkx [HPRD, PhosphoSite, phosphoELM]; Rps6ka4 [HPRD, PhosphoSite, phosphoELM]; Rps6ka6 [HPRD, PhosphoSite, phosphoELM]; Rskr [HPRD, PhosphoSite, phosphoELM]
Phosphorylation at Thr117 by Csnk2a1 [PhosphoSite]
Phosphorylation at Ser128 by Cdk1 [KEA, PhosphoSite, REACH, RLIMS-P, SIGNOR, Sparser; PMID 15907327, 12049737, 12965220, 16009721, 16166315, 16403219, 17498878, 18071308, 19124971, 21858202, 24677263, 25618528, 26287183, 32486408, 33889009]; Mapk8 [KEA, NCI-PID, Reactome; PMID 15907327, 14673001]; Mapk8 [PhosphoSite]
Dephosphorylation at Ser136 by Ppp3ca [SIGNOR; PMID 10195903]; Ppp3cb [SIGNOR; PMID 10195903]; Ppp3cc [SIGNOR; PMID 10195903]
Phosphorylation at Ser136 by Akt1 [HPRD, KEA, NCI-PID, PhosphoSite, REACH, RLIMS-P, Reactome, SIGNOR, dbPTM, phosphoELM; PMID 18669648, 19664994, 9381178, 9651683, 10880354, 11020382, 11577096, 15037618, 16044149, 16403219, 10516287, 11438654, 11544290, 15452053, 17555943, 19052636, 19703413, 21998731, 25653146, 31767884, 9346240, 10926925, 18220336, 19690332]; Pim3 [HPRD, KEA, PhosphoSite, SIGNOR, phosphoELM; PMID 18669648, 19664994, 9381178, 9651683, 11020382, 11577096, 15037618, 16044149, 16403219]; Pim1 [HPRD, KEA, PhosphoSite, RLIMS-P, SIGNOR, Sparser, phosphoELM; PMID 18669648, 19664994, 9381178, 9651683, 11020382, 11577096, 15037618, 16044149, 16403219]; Pim2 [HPRD, KEA, PhosphoSite, SIGNOR, phosphoELM; PMID 18669648, 19664994, 9381178, 9651683, 11020382, 11577096, 15037618, 16044149, 16403219]; Pak1 [HPRD, PhosphoSite, REACH, RLIMS-P, SIGNOR, Sparser, phosphoELM; PMID 10611223, 16009721, 18639460, 19465939, 22096607, 27121078]; Rps6kb1 [PhosphoSite, REACH, Sparser; PMID 16009721, 17936702, 18459149, 31769476]; Prkaca [HPRD, PhosphoNetworks, PhosphoSite, SIGNOR, phosphoELM; PMID 10230394, 10949026]; Pak1 [SIGNOR; PMID 10611223]; Ppp3ca [SIGNOR; PMID 10195903]; Prkci [HPRD, PhosphoSite, SIGNOR, phosphoELM; PMID 21419810]; Akt3 [Reactome, SIGNOR; PMID 10949026]; Prkacb [SIGNOR; PMID 10949026]; Ppp3cb [SIGNOR; PMID 10195903]; Prkd1 [HPRD, PhosphoSite, SIGNOR, phosphoELM; PMID 20179209]; Pim2 [PhosphoSite, SIGNOR; PMID 16403219]; Akt2 [SIGNOR; PMID 10949026]; Prkce [HPRD, PhosphoSite, SIGNOR, phosphoELM; PMID 20179209]; Ppp3cc [SIGNOR; PMID 10195903]; Ppp3r1 [SIGNOR; PMID 10195903]; Rps6ka2 [HPRD, PhosphoSite, phosphoELM]; Rps6ka1 [HPRD, PhosphoNetworks, PhosphoSite, phosphoELM]; Rps6ka5 [HPRD, PhosphoSite, phosphoELM]; Rps6ka3 [HPRD, PhosphoSite, phosphoELM]; Raf1 [HPRD, PhosphoSite, phosphoELM]; Prkcq [HPRD, PhosphoSite, phosphoELM]; Rps6ka4 [HPRD, PhosphoSite, phosphoELM]; Rps6ka6 [HPRD, PhosphoSite, phosphoELM]; Rskr [HPRD, PhosphoSite, phosphoELM]; Pdk1 [HPRD, PhosphoSite, phosphoELM]
Phosphorylation at Ser155 by Prkaca [HPRD, KEA, NCI-PID, PhosphoNetworks, PhosphoSite, SIGNOR, phosphoELM; PMID 10837486, 10880354, 10949026, 18669648, 18707149, 20166139, 16403219, 10230394, 18794113]; Rps6ka1 [HPRD, KEA, PhosphoNetworks, PhosphoSite, REACH, SIGNOR, Sparser, phosphoELM; PMID 10837486, 10880354, 10949026, 18669648, 18707149, 20166139, 16403219, 22558198]; Akt1 [HPRD, KEA, PhosphoSite, SIGNOR, phosphoELM; PMID 10837486, 10949026, 18669648, 18707149, 20166139, 16403219, 9346240]; Pim3 [HPRD, KEA, PhosphoSite, RLIMS-P, SIGNOR, Sparser, phosphoELM; PMID 10837486, 10949026, 18669648, 18707149, 20166139, 16403219, 25491234]; Pim2 [HPRD, KEA, PhosphoSite, RLIMS-P, SIGNOR, phosphoELM; PMID 10837486, 10949026, 18669648, 18707149, 20166139, 16403219, 10837473]; Pak1 [HPRD, KEA, PhosphoSite, phosphoELM; PMID 10837486, 10949026, 18669648, 18707149, 20166139, 16413544]; Rps6ka2 [HPRD, KEA, PhosphoSite, SIGNOR, phosphoELM; PMID 10837486, 10949026, 18669648, 18707149, 20166139, 16403219]; Pim1 [HPRD, KEA, PhosphoSite, RLIMS-P, SIGNOR, Sparser, phosphoELM; PMID 10837486, 10949026, 18669648, 18707149, 20166139, 16403219]; Rps6ka5 [HPRD, KEA, PhosphoSite, SIGNOR; PMID 10880354, 12213813]; Pim2 [PhosphoSite, SIGNOR; PMID 10837473, 16403219]; Rps6ka1 [PhosphoSite, SIGNOR; PMID 10837486]; Prkci [HPRD, PhosphoSite, SIGNOR, phosphoELM; PMID 21419810]; Akt3 [SIGNOR; PMID 10949026]; Prkacb [SIGNOR; PMID 10949026]; Prkd1 [HPRD, PhosphoSite, SIGNOR, phosphoELM; PMID 20179209]; Akt2 [SIGNOR; PMID 10949026]; Prkce [HPRD, PhosphoSite, SIGNOR, phosphoELM; PMID 20179209]; Raf1 [HPRD, PhosphoSite, SIGNOR, phosphoELM; PMID 17535812]; Prkg1 [PhosphoSite, REACH; PMID 32860248]
Phosphorylation at Ser170 by Pak1 [HPRD, KEA, PhosphoSite, Sparser; PMID 16413544, 20166139, 34534465]; Pim3 [PhosphoSite, RLIMS-P; PMID 16403219]
Phosphorylation at Thr173 by Pim3 [PhosphoSite, RLIMS-P; PMID 16403219]
Phosphorylation at Ser189 by Rps6ka1 [SIGNOR; PMID 10837486]
Phosphorylation at Thr201 by Mapk8 [PhosphoSite]
Binding partners, no direction known: Bcl2a1 [HINT, HPRD, SPIKE; PMID 11483855, 15694340, 10381646, 16189514]; Bcl2a1b [HINT, HPRD, SPIKE; PMID 11483855, 15694340, 10381646, 16189514]; Bcl2a1d [HINT, HPRD, SPIKE; PMID 11483855, 15694340, 10381646, 16189514]; Bcl2l10 [HINT, HPRD; PMID 11278245, 9878060]; Ewsr1 [HPRD, SPIKE; PMID 16189514, 16713569]; S100a10 [HPRD, Lit-BM-17, SPIKE; PMID 9369453, 16189514]; Sfn [HINT, HPRD, IntAct, Lit-BM-17, SPIKE; PMID 11697890, 20005908, 20179209, 33961781, 36931259, 16189514, 21988832]; Ywhab [HINT, HPRD, IntAct, Lit-BM-17, SPIKE; PMID 11697890, 24255178, 33961781, 36931259, 9369453, 21900206, 16189514]; Ywhae [HINT, HPRD, IntAct, Lit-BM-17, SPIKE; PMID 11697890, 33961781, 36931259, 9369453, 20936779, 21988832, 17979178, 16189514]; Ywhag [HINT, HPRD, IntAct, SPIKE; PMID 10880354, 33961781, 36931259, 20936779]; Ywhaz [BioGRID, HINT, HPRD, IntAct, Lit-BM-17, SPIKE, Wang; PMID 21076048, 11410287, 11526496, 11697890, 19667065, 33961781, 36931259, 21988832, 23397142, 19427857, 25770209, 20936779]